Hypericibacter-adhaerens (paromita98/RECONSTRUCTION-OF-GENOME-SCALE-METABOLIC-MODEL): tropane alkaloids biosynthesis
Organism: Hypericibacter adhaerens
11 reactions and 4 genes.

reaction | equation | compartment | EC | gene rule | PMID
rxn00997_c0: Phenyllactate:NAD+ oxidoreductase | NAD + PLCT <-> H+ + NADH + Phenylpyruvate | cytosol | 1.1.1.110, 1.1.1.222 | - | -
rxn00493_c0: L-Phenylalanine:2-oxoglutarate aminotransferase | 2-Oxoglutarate + L-Phenylalanine <-> L-Glutamate + Phenylpyruvate | cytosol | 2.6.1.1, 2.6.1.57, 2.6.1.27 | NZ_CP042582_1_1110883_1112049 or NZ_CP042582_1_1936858_1938024 or NZ_CP042582_1_2632796_2633956 | -
rxn00527_c0: L-Tyrosine:2-oxoglutarate aminotransferase | 2-Oxoglutarate + L-Tyrosine <-> L-Glutamate + p-hydroxyphenylpyruvate | cytosol | 2.6.1.1 | NZ_CP042582_1_1110880_1112058 or NZ_CP042582_1_1936858_1938024 or NZ_CP042582_1_2632796_2633956 | -
rxn05108_c0: 2-keto-4-methylthiobutyrate transamination | L-Glutamate + 4-methylthio 2-oxobutyrate <-> 2-Oxoglutarate + L-Methionine | cytosol | 2.6.1.57 | - | -
rxn02392_c0: 4-hydroxyphenyllactate:NAD+ oxidoreductase | NAD + HPL <-> H+ + NADH + p-hydroxyphenylpyruvate | cytosol | 1.1.1.110, 1.1.1.222 | - | -
rxn02393_c0: (R)-3-(4-hydroxyphenyl)lactate:NAD+ 2-oxidoreductase | NAD + (R)-3-(4-Hydroxyphenyl)lactate <-> H+ + NADH + p-hydroxyphenylpyruvate | cytosol | 1.1.1.110, 1.1.1.222 | - | -
rxn02394_c0: 4-Hydroxyphenyllactate:NADP+ oxidoreductase | NADP + HPL <-> H+ + NADPH + p-hydroxyphenylpyruvate | cytosol | 1.1.1.110, 1.1.1.222 | - | -
rxn02395_c0: (R)-3-(4-hydroxyphenyl)lactate:NADP+ 2-oxidoreductase | NADP + (R)-3-(4-Hydroxyphenyl)lactate <-> H+ + NADPH + p-hydroxyphenylpyruvate | cytosol | 1.1.1.110, 1.1.1.222 | - | -
rxn00998_c0: Phenyllactate:NADP+ oxidoreductase | NADP + PLCT <-> H+ + NADPH + Phenylpyruvate | cytosol | 1.1.1.110, 1.1.1.222 | - | -
rxn01270_c0: L-arogenate:2-oxoglutarate aminotransferase | Oxaloacetate + Pretyrosine <-> L-Aspartate + Prephenate | cytosol | 2.6.1.78 | NZ_CP042582_1_1110880_1112058 or NZ_CP042582_1_1936858_1938024 or NZ_CP042582_1_2632796_2633956 | -
rxn01447_c0: Indolelactate:NAD+ oxidoreductase | NAD + Indolelactate <-> H+ + NADH + Indolepyruvate | cytosol | 1.1.1.110, 1.1.1.222 | - | -

Genes: NZ_CP042582_1_1110883_1112049, NZ_CP042582_1_1936858_1938024, NZ_CP042582_1_2632796_2633956, NZ_CP042582_1_1110880_1112058